# Carbon fixation pathways in prokaryotes - Seohaeicola sp. tig00000074
KEGG pathway seoh00720
Organism: Seohaeicola sp. tig00000074 (Prokaryotes > Bacteria > Alphaproteobacteria > Seohaeicola)
Genes are placed on KEGG's reference pathway by orthology. The organism may not use every step.
Only part of this genome's gene assignments is listed here.
Class: Metabolism > Energy metabolism

Carbon fixation is an important pathway for autotrophs living in various environments. Plants and cyanobacteria fix CO2 as organic compounds using solar energy mainly by the reductive pentose phosphate cycle (also called Calvin cycle, Calvin-Benson cycle, or Calvin-Benson-Bassham cycle). There are, at least, five additional carbon fixation pathways known to exist in autotrophic bacteria and archaea, which differ in reducing compounds, energy source, and oxygen sensitivity of enzymes. (i) The reductive citric acid cycle (Arnon-Buchanan cycle) is found in microaerophiles and anaerobes, such as green sulfur bacteria. In one complete turn of this cycle, four molecules of CO2 are fixed by the enzymes that are sensitive to oxygen, resulting in the production of one molecule of oxaloacetate, which is itself an intermediate of the cycle. (ii) The reductive acetyl-CoA pathway (Wood-Ljungdahl pathway) is found in strictly anaerobic bacteria and archaea (Proteobacteria, Planctomycetes, Spirochaetes, and Euryarchaeota), some of which are methane-forming. A bifunctional enzyme, carbon monoxide dehydrogenase/acetyl-CoA synthase, catalyzes the reactions from CO2 to CO and from CO2 to a methyl group, and then to generate acetyl-CoA. (iii) The 3-hydroxypropionate bicycle is found in some green non-sulphur bacteria of the family Chloroflexaceae. In one complete turn of this bicycle, three molecules of bicarbonate are converted into one molecule of pyruvate. In addition, this bicycle provides the secondary benefit of useful intermediates for biosynthesis: acetyl-CoA, glyoxylate, and succinyl-CoA. (iv) The hydroxypropionate-hydroxybutyrate cycle is found in aerobic Crenarchaeota, Acidianus, Metallosphaera, and Sulfolobales. Some of the intermediates and the carboxylation reactions are the same as in the 3-hydroxypropionate bicycle. One complete turn of this cycle generates two molecules of acetyl-CoA, one of which is reutilized in the the cycle and the other is removed for cell material biosynthesis. (v) The dicarboxylate-hydroxybutyrate cycle was named after its intermediates: succinate (a kind of dicarboxylate) and hydroxybutyrate. This cycle has been found only in Ignicoccus hospitals, a strictly anaerobic hyperthermophilic archaea. Recent genome study suggests that this cycle may exist in Desulfurococcales (to which Ignicoccus belongs) and Thermoproteales (a taxon close to the origin of archaea). The first half of the cycle, from acetyl-CoA to succinate-CoA, corresponds to the reductive citric acid cycle and the latter half of the cycle, from succinate-CoA to two molecules of acetyl-CoA, corresponds to the hydroxypropionate-hydroxybutyrate cycle.

Reactions:
* Acetyl-CoA => Malonyl-CoA. ATP + Acetyl-CoA + HCO3- <=> ADP + Orthophosphate + Malonyl-CoA (R00742, EC 6.4.1.2). Catalysed by acetyl-CoA carboxylase carboxyl transferase subunit beta: accD (ACMUJL_09530).
* (S)-Methylmalonyl-CoA => (R)-Methylmalonyl-CoA. (R)-Methylmalonyl-CoA <=> (S)-Methylmalonyl-CoA (R02765, EC 5.1.99.1). Catalysed by methylmalonyl-CoA/ethylmalonyl-CoA epimerase: mce (ACMUJL_06545).
* (R)-Methylmalonyl-CoA <=> Succinyl-CoA (R00833, EC 5.4.99.2). Catalysed by methylmalonyl-CoA mutase: scpA (ACMUJL_17290).
* Succinate <=> Fumarate. Quinone + Succinate <=> Hydroquinone + Fumarate (R02164, EC 1.3.5.1). Catalysed by succinate dehydrogenase flavoprotein subunit: sdhA (ACMUJL_14980); succinate dehydrogenase cytochrome b subunit: sdhC (ACMUJL_14970); succinate dehydrogenase membrane anchor subunit: sdhD (ACMUJL_14975).
* Fumarate <=> (S)-Malate. (S)-Malate <=> Fumarate + H2O (R01082, EC 4.2.1.2). Catalysed by fumarate hydratase, class II: fumC (ACMUJL_20370).
* L-Malyl-CoA <=> Acetyl-CoA + Glyoxylate (R00473, EC 4.1.3.24). Catalysed by malyl-CoA/(S)-citramalyl-CoA lyase: ACMUJL_09380.
* Propanoyl-CoA => L-erythro-3-Methylmalyl-CoA. Propanoyl-CoA + Glyoxylate <=> L-erythro-3-Methylmalyl-CoA (R00934, EC 4.1.3.24). Catalysed by malyl-CoA/(S)-citramalyl-CoA lyase: ACMUJL_09380.
* (3S)-Citramalyl-CoA <=> Acetyl-CoA + Pyruvate (R00237, EC 4.1.3.25). Catalysed by malyl-CoA/(S)-citramalyl-CoA lyase: ACMUJL_09380.
* Acetoacetyl-CoA => Acetyl-CoA. 2 Acetyl-CoA <=> CoA + Acetoacetyl-CoA (R00238, EC 2.3.1.9). Catalysed by acetyl-CoA C-acetyltransferase: ACMUJL_12955.
* Pyruvate => Phosphoenolpyruvate. ATP + Pyruvate + Orthophosphate <=> AMP + Phosphoenolpyruvate + Diphosphate (R00206, EC 2.7.9.1). Catalysed by pyruvate, orthophosphate dikinase: ppdK (ACMUJL_03740).
* Oxaloacetate => (S)-Malate. (S)-Malate + NAD+ <=> Oxaloacetate + NADH + H+ (R00342, EC 1.1.1.37). Catalysed by malate dehydrogenase: mdh (ACMUJL_14935).
* Succinate => Succinyl-CoA. ATP + Succinate + CoA <=> ADP + Orthophosphate + Succinyl-CoA (R00405, EC 6.2.1.5). Catalysed by succinyl-CoA synthetase alpha subunit: sucD (ACMUJL_14925); succinyl-CoA synthetase beta subunit: sucC (ACMUJL_14930).
* Isocitrate => cis-Aconitate. Isocitrate <=> cis-Aconitate + H2O (R01900, EC 4.2.1.3). Catalysed by aconitate hydratase A / 2-methylisocitrate dehydratase: acnA (ACMUJL_03040).
* cis-Aconitate => Citrate. Citrate <=> cis-Aconitate + H2O (R01325, EC 4.2.1.3). Catalysed by aconitate hydratase A / 2-methylisocitrate dehydratase: acnA.
* 10-Formyltetrahydrofolate => 5,10-Methenyltetrahydrofolate. 5,10-Methenyltetrahydrofolate + H2O <=> 10-Formyltetrahydrofolate + H+ (R01655, EC 3.5.4.9). Catalysed by methylenetetrahydrofolate dehydrogenase (NADP+) / methenyltetrahydrofolate cyclohydrolase: folD (ACMUJL_04235).
* 5,10-Methenyltetrahydrofolate => 5,10-Methylenetetrahydrofolate. 5,10-Methylenetetrahydrofolate + NADP+ <=> 5,10-Methenyltetrahydrofolate + NADPH (R01220, EC 1.5.1.5). Catalysed by methylenetetrahydrofolate dehydrogenase (NADP+) / methenyltetrahydrofolate cyclohydrolase: folD.
